MapMan bin: Photosynthesis > photophosphorylation > photosystem II > assembly > regulatory protein (Psb28)
Species: Oryza alta
Database: MapMan bin assignment (PLAZA 5.0)
Identifier: 1.1.1.3.9
Parent bin: Photosynthesis > photophosphorylation > photosystem II > assembly

Genes assigned to this bin (2):
- GWHGAZTO006859
- GWHGAZTO059188
